A KEGG organism pathway
Organism: Anarhichas minor (spotted wolffish) (Eukaryotes > Animals > Fishes > other Teleostei)
Derived from the reference map by orthology, which does not show that the pathway is active here.
Only part of this genome's gene assignments is listed here.

[Reaction sequence 1 (genes listed for only part of it)]
Step 1: Oxaloacetate => Phosphoenolpyruvate. Reaction R00431 or R00726 or R00341.
Step 2: Phosphoenolpyruvate <=> 2-Phospho-D-glycerate. Reaction R00658.
Step 3: 2-Phospho-D-glycerate <=> 3-Phospho-D-glycerate (R01518, EC 5.4.2.11). Catalysed by 2,3-bisphosphoglycerate-dependent phosphoglycerate mutase: 142933026, 142948458; bisphosphoglycerate/phosphoglycerate mutase: bpgm (142947650).
Step 4: 3-Phospho-D-glycerate <=> 3-Phospho-D-glyceroyl phosphate. ATP + 3-Phospho-D-glycerate <=> ADP + 3-Phospho-D-glyceroyl phosphate (R01512, EC 2.7.2.3). Catalysed by phosphoglycerate kinase: pgk1 (142960264).
Step 5: 3-Phospho-D-glyceroyl phosphate <=> D-Glyceraldehyde 3-phosphate. D-Glyceraldehyde 3-phosphate + Orthophosphate + NAD+ <=> 3-Phospho-D-glyceroyl phosphate + NADH + H+ (R01061, EC 1.2.1.12). Catalysed by glyceraldehyde 3-phosphate dehydrogenase (phosphorylating): 142931408, gapdh (142969531).
Step 6: D-Glyceraldehyde 3-phosphate <=> Glycerone phosphate (R01015, EC 5.3.1.1). Catalysed by triosephosphate isomerase (TIM): tpi1b (142969382), tpi1a (142972100).
Step 7: Glycerone phosphate + D-Glyceraldehyde 3-phosphate <=> D-Fructose 1,6-bisphosphate. D-Fructose 1,6-bisphosphate <=> Glycerone phosphate + D-Glyceraldehyde 3-phosphate (R01068, EC 4.1.2.13). Catalysed by fructose-bisphosphate aldolase, class I: 142938667, aldoab (142951823), 142959457, aldocb (142959771), aldob (142962462).
Step 8: D-Fructose 1,6-bisphosphate => D-Fructose 6-phosphate. Reaction R00762.

[Reaction sequence 2 (genes listed for only part of it)]
Step 1: alpha-D-Glucose => alpha-D-Glucose 6-phosphate. ATP + alpha-D-Glucose <=> ADP + alpha-D-Glucose 6-phosphate (R01786, EC 2.7.1.2). Catalysed by glucokinase: gck (142957571).
Step 2: alpha-D-Glucose 6-phosphate <=> D-Fructose 6-phosphate. Reaction R13199.
Step 3: D-Fructose 6-phosphate => D-Fructose 1,6-bisphosphate. ATP + D-Fructose 6-phosphate <=> ADP + D-Fructose 1,6-bisphosphate (R00756, EC 2.7.1.11). Catalysed by 6-phosphofructokinase 1: pfkma (142949185), 142956442, pfkla (142968615), pfkmb (142970356), pfkpa (142971826).
Step 4: D-Fructose 1,6-bisphosphate <=> Glycerone phosphate + D-Glyceraldehyde 3-phosphate. Reaction R01068 (142938667, aldoab, 142959457, aldocb, aldob), as in step 7 of reaction sequence 1.
Step 5: Glycerone phosphate <=> D-Glyceraldehyde 3-phosphate. Reaction R01015 (tpi1b, tpi1a), as in step 6 of reaction sequence 1.
Step 6: D-Glyceraldehyde 3-phosphate <=> 3-Phospho-D-glyceroyl phosphate. Reaction R01061 (142931408, gapdh), as in step 5 of reaction sequence 1.
Step 7: 3-Phospho-D-glyceroyl phosphate <=> 3-Phospho-D-glycerate. Reaction R01512 (pgk1), as in step 4 of reaction sequence 1.
Step 8: 3-Phospho-D-glycerate <=> 2-Phospho-D-glycerate. Reaction R01518 (142933026, 142948458, bpgm), as in step 3 of reaction sequence 1.
Step 9: 2-Phospho-D-glycerate <=> Phosphoenolpyruvate. Reaction R00658.
Step 10: Phosphoenolpyruvate => Pyruvate. ATP + Pyruvate <=> ADP + Phosphoenolpyruvate (R00200, EC 2.7.1.40). Catalysed by pyruvate kinase: pkma (142933570), pkmb (142948062).

[Further reactions]
* Pyruvate + Thiamin diphosphate => 2-(alpha-Hydroxyethyl)thiamine diphosphate. Pyruvate + Thiamin diphosphate <=> 2-(alpha-Hydroxyethyl)thiamine diphosphate + CO2 (R00014, EC 1.2.4.1). Catalysed by pyruvate dehydrogenase E1 component subunit beta: pdhb (142954907).
* 2-(alpha-Hydroxyethyl)thiamine diphosphate + Enzyme N6-(lipoyl)lysine <=> [Dihydrolipoyllysine-residue acetyltransferase] S-acetyldihydrolipoyllysine + Thiamin diphosphate (R03270, EC 1.2.4.1). Catalysed by pyruvate dehydrogenase E1 component subunit beta: pdhb.
* [Dihydrolipoyllysine-residue acetyltransferase] S-acetyldihydrolipoyllysine <=> Acetyl-CoA + Enzyme N6-(dihydrolipoyl)lysine. Acetyl-CoA + Enzyme N6-(dihydrolipoyl)lysine <=> CoA + [Dihydrolipoyllysine-residue acetyltransferase] S-acetyldihydrolipoyllysine (R02569, EC 2.3.1.12). Catalysed by pyruvate dehydrogenase E2 component (dihydrolipoyllysine-residue acetyltransferase): dlat (142960371).
* Enzyme N6-(dihydrolipoyl)lysine <=> Enzyme N6-(lipoyl)lysine. Enzyme N6-(dihydrolipoyl)lysine + NAD+ <=> Enzyme N6-(lipoyl)lysine + NADH + H+ (R07618, EC 1.8.1.4). Catalysed by dihydrolipoyl dehydrogenase: dld (142943624).
* beta-D-Glucose => beta-D-Glucose 6-phosphate. ATP + beta-D-Glucose <=> ADP + beta-D-Glucose 6-phosphate (R01600, EC 2.7.1.2). Catalysed by glucokinase: gck.
* alpha-D-Glucose 6-phosphate => alpha-D-Glucose. alpha-D-Glucose 6-phosphate + H2O <=> alpha-D-Glucose + Orthophosphate (R01788, EC 3.1.3.9). Catalysed by glucose-6-phosphatase: g6pc1a.2 (142951378), g6pc3 (142952069).
* 3-Phospho-D-glyceroyl phosphate <=> 2,3-Bisphospho-D-glycerate (R01662, EC 5.4.2.4). Catalysed by bisphosphoglycerate/phosphoglycerate mutase: bpgm.
* 2,3-Bisphospho-D-glycerate <=> 3-Phospho-D-glycerate. 2,3-Bisphospho-D-glycerate + Protein histidine <=> 3-Phospho-D-glycerate + Protein N(tau)-phospho-L-histidine (R01516, EC 5.4.2.11). Catalysed by bisphosphoglycerate/phosphoglycerate mutase: bpgm.
* 2,3-Bisphospho-D-glycerate => 2-Phospho-D-glycerate. 2,3-Bisphospho-D-glycerate + H2O <=> 2-Phospho-D-glycerate + Orthophosphate (R09532, EC 3.1.3.80). Catalysed by multiple inositol-polyphosphate phosphatase / 2,3-bisphosphoglycerate 3-phosphatase: 142931803.
* Acetate => Acetyl-CoA. ATP + Acetate + CoA <=> AMP + Diphosphate + Acetyl-CoA (R00235, EC 6.2.1.1). Catalysed by acetyl-CoA synthetase: acss1 (142941519), acss2 (142955356).
* Acetaldehyde <=> Acetate. Acetaldehyde + NAD+ + H2O <=> Acetate + NADH + H+ (R00710, EC 1.2.1.3). Catalysed by aldehyde dehydrogenase family 9 member A1: aldh9a1b (142955907), aldh9a1a.1 (142967872).
* Acetaldehyde <=> Acetate. Acetaldehyde + NADP+ + H2O <=> Acetate + NADPH + H+ (R00711, EC 1.2.1.5). Catalysed by aldehyde dehydrogenase (NAD(P)+): aldh3b4 (142957390).
* (S)-Lactate <=> Pyruvate. (S)-Lactate + NAD+ <=> Pyruvate + NADH + H+ (R00703, EC 1.1.1.27). Catalysed by L-lactate dehydrogenase: ldhba (142931915), ldha (142947328), ldhbb (142947643).
* Ethanol <=> Acetaldehyde. Ethanol + NADP+ <=> Acetaldehyde + NADPH + H+ (R00746, EC 1.1.1.2). Catalysed by alcohol dehydrogenase (NADP+): akr1a1a (142957189), akr1a1b (142967866).
* D-Glucose 1-phosphate <=> alpha-D-Glucose 6-phosphate (R00959, EC 5.4.2.2). Catalysed by phosphoglucomutase: pgm1 (142946799), 142956518.

This pathway is Glycolysis / Gluconeogenesis - Anarhichas minor (spotted wolffish).
KEGG pathway amir00010
Class: Metabolism > Carbohydrate metabolism

[Modules complete in this genome]
* Gluconeogenesis, oxaloacetate => fructose-6P (M00003)
